Transport reactions in Seriola lalandi dorsalis (part 18 of 19)
Subsystem of 1841481 (GEMsforTrophicLevels), a genome-scale metabolic model of Seriola lalandi dorsalis. It holds 3915 reactions and 743 genes.

reaction | equation | compartment | EC | gene rule | PMID
HMR_7832 | dCDP [mitochondria] + dUTP [cytosol] => dCDP [cytosol] + dUTP [mitochondria] | several | - | slc25a19 | -
HMR_7826 | ATP [mitochondria] + dCDP [cytosol] => ATP [cytosol] + dCDP [mitochondria] | several | - | slc25a19 | -
HMR_7840 | dCDP [mitochondria] + dTTP [cytosol] => dCDP [cytosol] + dTTP [mitochondria] | several | - | slc25a19 | -
HMR_7841 | dCDP [mitochondria] + dCTP [cytosol] => dCDP [cytosol] + dCTP [mitochondria] | several | - | slc25a19 | -
HMR_7852 | dCDP [mitochondria] + dGTP [cytosol] => dCDP [cytosol] + dGTP [mitochondria] | several | - | slc25a19 | -
HMR_7815 | ATP [mitochondria] + dTDP [cytosol] => ATP [cytosol] + dTDP [mitochondria] | several | - | slc25a19 | -
HMR_7827 | dTDP [mitochondria] + dUTP [cytosol] => dTDP [cytosol] + dUTP [mitochondria] | several | - | slc25a19 | -
HMR_7816 | ADP [mitochondria] + dTDP [cytosol] => ADP [cytosol] + dTDP [mitochondria] | several | - | slc25a19 | -
HMR_7836 | dTDP [mitochondria] + dTTP [cytosol] => dTDP [cytosol] + dTTP [mitochondria] | several | - | slc25a19 | -
HMR_7856 | dTDP [cytosol] <=> dTDP [nucleus] | several | - | - | -
HMR_7848 | dATP [cytosol] + dTDP [mitochondria] => dATP [mitochondria] + dTDP [cytosol] | several | - | slc25a19 | -
HMR_7850 | dGTP [cytosol] + dTDP [mitochondria] => dGTP [mitochondria] + dTDP [cytosol] | several | - | slc25a19 | -
HMR_6334 | ATP [mitochondria] + dUDP [cytosol] => ATP [cytosol] + dUDP [mitochondria] | several | - | slc25a19 | 14598172
HMR_7828 | dUDP [mitochondria] + dUTP [cytosol] => dUDP [cytosol] + dUTP [mitochondria] | several | - | slc25a19 | -
HMR_6337 | ADP [mitochondria] + dUDP [cytosol] => ADP [cytosol] + dUDP [mitochondria] | several | - | slc25a19 | 14598172
HMR_7835 | dTTP [cytosol] + dUDP [mitochondria] => dTTP [mitochondria] + dUDP [cytosol] | several | - | slc25a19 | -
HMR_7858 | dUDP [cytosol] <=> dUDP [nucleus] | several | - | - | -
HMR_7839 | dATP [cytosol] + dUDP [mitochondria] => dATP [mitochondria] + dUDP [cytosol] | several | - | slc25a19 | -
HMR_7842 | dCTP [cytosol] + dUDP [mitochondria] => dCTP [mitochondria] + dUDP [cytosol] | several | - | slc25a19 | -
HMR_7849 | dGTP [cytosol] + dUDP [mitochondria] => dGTP [mitochondria] + dUDP [cytosol] | several | - | slc25a19 | -
HMR_7829 | dGDP [mitochondria] + dUTP [cytosol] => dGDP [cytosol] + dUTP [mitochondria] | several | - | slc25a19 | -
HMR_6333 | ATP [mitochondria] + dGDP [cytosol] => ATP [cytosol] + dGDP [mitochondria] | several | - | slc25a19 | 14598172
HMR_7837 | dGDP [mitochondria] + dTTP [cytosol] => dGDP [cytosol] + dTTP [mitochondria] | several | - | slc25a19 | -
HMR_6336 | ADP [mitochondria] + dGDP [cytosol] => ADP [cytosol] + dGDP [mitochondria] | several | - | slc25a19 | 14598172
HMR_7843 | dCTP [cytosol] + dGDP [mitochondria] => dCTP [mitochondria] + dGDP [cytosol] | several | - | slc25a19 | -
HMR_7851 | dGDP [mitochondria] + dGTP [cytosol] => dGDP [cytosol] + dGTP [mitochondria] | several | - | slc25a19 | -
HMR_7853 | dATP [cytosol] + dGDP [mitochondria] => dATP [mitochondria] + dGDP [cytosol] | several | - | slc25a19 | -
HMR 9179 | D-ornithine [cytosol] <=> D-ornithine [peroxisome] | several | - | - | -
Transport of Ornithine, Peroxisomal | D-ornithine [peroxisome] + H+ [cytosol] <=> D-ornithine [cytosol] + H+ [peroxisome] | several | - | - | 12807890
HMR_5424 | N-acetylneuraminate [cytosol] <=> N-acetylneuraminate [nucleus] | several | - | - | -
HMR_8828 | PI pool [cytosol] <=> PI pool [nucleus] | several | - | - | -
HMR_8894 | GMP [cytosol] <=> GMP [nucleus] | several | - | - | -
HMR_7196 | H+ [cytosol] + N-acetylneuraminate [cytosol] <=> H+ [lysosome] + N-acetylneuraminate [lysosome] | several | - | slc37a4b or slc17a5 | -
HMR 7727 | GMP [cytosol] <=> GMP [lysosome] | several | - | - | -
HMR_6577 | PI pool [cytosol] <=> PI pool [Golgi apparatus] | several | - | - | -
HMR_7331 | GMP [cytosol] <=> GMP [Golgi apparatus] | several | - | - | -
HMR_7733 | GDP-L-fucose [cytosol] + GMP [Golgi apparatus] <=> GDP-L-fucose [Golgi apparatus] + GMP [cytosol] | several | - | slc35c1 | -
HMR_1672 | 7alpha-hydroxycholest-4-en-3-one [cytosol] <=> 7alpha-hydroxycholest-4-en-3-one [endoplasmic reticulum] | several | - | - | 12543708
Active Transport | 7alpha-hydroxycholest-4-en-3-one [endoplasmic reticulum] + ATP [endoplasmic reticulum] + H2O [endoplasmic reticulum] => 7alpha-hydroxycholest-4-en-3-one [cytosol] + ADP [endoplasmic reticulum] + H+ [endoplasmic reticulum] + Pi [endoplasmic reticulum] | several | - | - | 12543708
Transport of 7Alpha-Hydroxycholest-4-En-3-One, Active Transport | 7alpha-hydroxycholest-4-en-3-one [cytosol] + ATP [cytosol] + H2O [cytosol] => ADP [cytosol] + H+ [cytosol] + Pi [cytosol] + 7alpha-hydroxycholest-4-en-3-one [extracellular] | several | - | abcc2 or LOC111670245 or abcc6a or abcc10 or abcb11b | 19498215
Transport of 7Alpha-Hydroxycholest-4-En-3-One, Sodium Symport | 7alpha-hydroxycholest-4-en-3-one [cytosol] + Na+ [cytosol] <=> Na+ [extracellular] + 7alpha-hydroxycholest-4-en-3-one [extracellular] | several | - | LOC111663151 or slc10a1 | 19498215
HMR_5203 | apoB100 [cytosol] => apoB100 [endoplasmic reticulum] | several | - | - | 12006608
HMR_5207 | apoC1 [cytosol] => apoC1 [endoplasmic reticulum] | several | - | - | 12006608
HMR_5209 | apoC2 [cytosol] => apoC2 [endoplasmic reticulum] | several | - | - | 12006608
HMR_5210 | apoC3 [cytosol] => apoC3 [endoplasmic reticulum] | several | - | - | 12006608
HMR_5211 | apoE [cytosol] => apoE [endoplasmic reticulum] | several | - | - | 12006608
HMR_8553 | LTD4 [cytosol] <=> LTD4 [endoplasmic reticulum] | several | - | - | -
HMR 9177 | etiocholanolone [cytosol] <=> etiocholanolone [endoplasmic reticulum] | several | - | - | -
Transport of 3Alpha-Hydroxy-5Beta-Androstan-17-One, Endoplasmatic Reticulum | ATP [cytosol] + etiocholanolone [endoplasmic reticulum] + H2O [cytosol] => ADP [cytosol] + etiocholanolone [cytosol] + H+ [cytosol] + Pi [cytosol] | several | - | - | 15290871
Transport of Pristanoyl Coenzyme A, Peroxisomal | Pristanoyl Coenzyme A [peroxisome] <=> Pristanoyl Coenzyme A [cytosol] | several | - | - | -
Transport of Pristanoylcoa from Cytosol to Peroxisomes. | ATP [cytosol] + H2O [cytosol] + Pristanoyl Coenzyme A [cytosol] => ADP [cytosol] + H+ [cytosol] + Pi [cytosol] + Pristanoyl Coenzyme A [peroxisome] | several | - | abcd3a | 11356164
Phosphatidylserine Scramblase | PS-LD pool [cytosol] <=> PS-LD pool [Golgi apparatus] | several | - | - | 10856717
Phosphatidylserine Flippase | ATP [cytosol] + H2O [cytosol] + PS-LD pool [extracellular] => ADP [cytosol] + H+ [cytosol] + Pi [cytosol] + PS-LD pool [cytosol] | several | - | atp10a or atp8a1 | 10198212, 10856717, 11353404
Phosphatidylserine Flippase | ATP [cytosol] + H2O [cytosol] + PS-LD pool [cytosol] => ADP [cytosol] + H+ [cytosol] + Pi [cytosol] + PS-LD pool [mitochondria] | several | - | atp10a or atp8a1 | 10198212, 10856717, 11353404
Transport of Phosphatidylserine | PS-LD pool [extracellular] <=> PS-LD pool [cytosol] | several | 2.7.8.8 | - | -
Phosphatidylserine Transport by ABCa1 | ATP [cytosol] + H2O [cytosol] + PS-LD pool [cytosol] => ADP [cytosol] + H+ [cytosol] + Pi [cytosol] + PS-LD pool [extracellular] | several | - | LOC111659723 or ENSSLDG00000002888 or ENSSLDG00000008352 or LOC111665601 | -
Cholesterol Ester Transporter | cholesterol-ester pool [extracellular] <=> cholesterol-ester pool [cytosol] | several | - | - | 12840657
Transport of Cholesterol Ester | cholesterol-ester pool [cytosol] => cholesterol-ester pool [extracellular] | several | - | - | -
Release of B12 by SIMPle Diffusion | cobamide-coenzyme [cytosol] => cobamide-coenzyme [extracellular] | several | - | - | -
Transport of Adenosylcobalamin into the Intestine | cobamide-coenzyme [extracellular] => cobamide-coenzyme [cytosol] | several | - | cubn and amn | -
Transport of Glycylproline by the Apical Pept1 Amino Acid Transporters | H+ [extracellular] + Glycylproline [extracellular] => H+ [cytosol] + Glycylproline [cytosol] | several | - | slc15a1a or slc15a1b | 7858848, 14965252, 14977407, 10330047
Transport of Glycylproline | Glycylproline [cytosol] <=> Glycylproline [extracellular] | several | - | - | 24870542
Transport of Leucylleucine by the Apical Pept1 Amino Acid Transporters | H+ [extracellular] + Leucylleucine [extracellular] => H+ [cytosol] + Leucylleucine [cytosol] | several | - | slc15a1a or slc15a1b | 7858848, 14965252, 14977407, 10330047
Transport of Leucylleucine, Reversible | Leucylleucine [cytosol] <=> Leucylleucine [extracellular] | several | - | - | 24870542
Transport of Prolylglycine by the Apical Pept1 Amino Acid Transporters | H+ [extracellular] + L-Prolinylglycine [extracellular] => H+ [cytosol] + L-Prolinylglycine [cytosol] | several | - | slc15a1a or slc15a1b | 7858848, 14965252, 14977407, 10330047
Transport of Prolylglycine | L-Prolinylglycine [cytosol] <=> L-Prolinylglycine [extracellular] | several | - | - | 24870542
Tanslocation of 1-Alpha, 25-Dihydroxyvitamin D3 to Nucleus | calcitriol [cytosol] => calcitriol [nucleus] | several | - | - | 16374421
Vitamin Transport by ABCa4 | ATP [cytosol] + H2O [cytosol] + retinal [extracellular] => ADP [cytosol] + H+ [cytosol] + Pi [cytosol] + retinal [cytosol] | several | - | abca4a or LOC111655858 | -
Transport of Retinal | retinal [cytosol] <=> retinal [extracellular] | several | - | - | 24870542
Transport of O-Propanoylcarnitine | Na+ [cytosol] + O-propanoylcarnitine [cytosol] => Na+ [extracellular] + O-propanoylcarnitine [extracellular] | several | - | LOC111671458 or slc22a4 or LOC111672902 or oatx | -
Transport of O-Propanoylcarnitine, Sodium Symport | O-propanoylcarnitine [cytosol] <=> O-propanoylcarnitine [extracellular] | several | - | - | -
Transport of O-Propanoylcarnitine | O-propanoylcarnitine [extracellular] <=> O-propanoylcarnitine [cytosol] | several | - | - | -
Transport of 6Z,9Z-Octadecadienoylcarnitine | (6Z,9Z)-octadecadienoylcarnitine [cytosol] + Na+ [cytosol] => Na+ [extracellular] + (6Z,9Z)-octadecadienoylcarnitine [extracellular] | several | - | LOC111671458 or slc22a4 or LOC111672902 or oatx | -
Transport of 6Z,9Z-Octadecadienoylcarnitine | (6Z,9Z)-octadecadienoylcarnitine [extracellular] <=> (6Z,9Z)-octadecadienoylcarnitine [cytosol] | several | - | - | -
Transport of L-Oleoylcarnitine | Na+ [cytosol] + octadecenoylcarnitine(5) [cytosol] => Na+ [extracellular] + octadecenoylcarnitine(5) [extracellular] | several | - | LOC111671458 or slc22a4 or LOC111672902 or oatx | -
Transport of L-Oleoylcarnitine | octadecenoylcarnitine(5) [extracellular] <=> octadecenoylcarnitine(5) [cytosol] | several | - | - | -
Transport of O-Octadecanoyl-R-Carnitine | Na+ [cytosol] + stearoylcarnitine [cytosol] => Na+ [extracellular] + stearoylcarnitine [extracellular] | several | - | LOC111671458 or slc22a4 or LOC111672902 or oatx | -
Transport of O-Octadecanoyl-R-Carnitine | stearoylcarnitine [extracellular] <=> stearoylcarnitine [cytosol] | several | - | - | -
Transport of Palmitoleoyl-Carnitine | Na+ [cytosol] + palmitoleoyl-carnitine [cytosol] => Na+ [extracellular] + palmitoleoyl-carnitine [extracellular] | several | - | LOC111671458 or slc22a4 or LOC111672902 or oatx | -
Transport of Palmitoleoyl-Carnitine | palmitoleoyl-carnitine [extracellular] <=> palmitoleoyl-carnitine [cytosol] | several | - | - | -
Transport of Elaidic Carnitine, Sodium Symport | (9E)-octadecenoylcarnitine [cytosol] + Na+ [cytosol] <=> Na+ [extracellular] + (9E)-octadecenoylcarnitine [extracellular] | several | 3.1.1.4 | - | -
Transport of Elaidic Carnitine by Diffusion | (9E)-octadecenoylcarnitine [cytosol] <=> (9E)-octadecenoylcarnitine [extracellular] | several | - | - | -
Transport of Elaidic Carnitine | (9E)-octadecenoylcarnitine [extracellular] <=> (9E)-octadecenoylcarnitine [cytosol] | several | - | - | -
Transport of Tetradecanoyl Carnitine, Sodium Symport | Na+ [cytosol] + tetradecenoylcarnitine(5) [cytosol] <=> Na+ [extracellular] + tetradecenoylcarnitine(5) [extracellular] | several | 3.1.1.4 | - | -
Transport of Tetradecanoyl Carnitine | tetradecenoylcarnitine(5) [extracellular] <=> tetradecenoylcarnitine(5) [cytosol] | several | - | - | -
Transport of 12-Hydroperoxyeicosa-5, 8, 10, 14-Tetraenoate, by FATP | 12(S)-HPETE [cytosol] + ATP [cytosol] + H2O [cytosol] => 12(S)-HPETE [extracellular] + ADP [cytosol] + H+ [cytosol] + Pi [cytosol] | several | 3.1.1.4 | - | 9831619, 5555776, 23104810
Transport of 12-Hydroperoxyeicosa-5, 8, 10, 14-Tetraenoate, by Diffusion | 12(S)-HPETE [extracellular] => 12(S)-HPETE [cytosol] | several | - | - | 17494091, 17164132, 8593700
Transport of 15(S)-HPETE, Active Transport | 15(S)-HPETE [cytosol] + ATP [cytosol] + H2O [cytosol] => ADP [cytosol] + H+ [cytosol] + Pi [cytosol] + 15(S)-HPETE [extracellular] | several | 3.1.1.4 | - | 23104810
Transport of 15(S)-HPETE, Diffusion | 15(S)-HPETE [extracellular] => 15(S)-HPETE [cytosol] | several | - | - | 17494091, 17164132, 8593700
Transport of 5-Amino-4-Oxopentanoate, Proton Symport | 5-aminolevulinate [cytosol] + 2 H+ [cytosol] <=> 2 H+ [extracellular] + 5-aminolevulinate [extracellular] | several | 3.1.1.4 | - | 11752223
5-Aminolevulinate Transport in via Proton Symport | H+ [extracellular] + 5-aminolevulinate [extracellular] => 5-aminolevulinate [cytosol] + H+ [cytosol] | several | - | - | 21749716
Transport of 11, 12-EET, FATP | 11,12-EET [cytosol] + ATP [cytosol] + H2O [cytosol] => ADP [cytosol] + H+ [cytosol] + Pi [cytosol] + 11,12-EET [extracellular] | several | - | - | 23104810
Transport of 11, 12-EET, Diffusion | 11,12-EET [extracellular] => 11,12-EET [cytosol] | several | - | - | 17494091, 17164132, 8593700
Transport of 14, 15-EET, Active Transport | 14,15-EET [cytosol] + ATP [cytosol] + H2O [cytosol] => ADP [cytosol] + H+ [cytosol] + Pi [cytosol] + 14,15-EET [extracellular] | several | - | - | 9831619, 5555776, 23104810
Transport of 14, 15-EET, Diffusion | 14,15-EET [extracellular] => 14,15-EET [cytosol] | several | - | - | 17494091, 17164132, 8593700
Transport of 12S-HHT, FATP | 12(S)-HHT [cytosol] + ATP [cytosol] + H2O [cytosol] => ADP [cytosol] + H+ [cytosol] + Pi [cytosol] + 12(S)-HHT [extracellular] | several | - | - | 24653705, 9831619, 5555776, 23104810
Transport of 12S-HHT by Diffusion | 12(S)-HHT [extracellular] => 12(S)-HHT [cytosol] | several | - | - | 17494091, 17164132, 8593700
Transport of 15-Hydroxy- (8Z, 11Z, 13E)-Eicosatrienoate, Active Transport | 15(S)-HETrE [cytosol] + ATP [cytosol] + H2O [cytosol] => ADP [cytosol] + H+ [cytosol] + Pi [cytosol] + 15(S)-HETrE [extracellular] | several | - | - | 24653705, 9831619, 5555776, 23104810
Transport of 15-Hydroxy- (8Z, 11Z, 13E)-Eicosatrienoate, Active | ATP [cytosol] + H2O [cytosol] + 15(S)-HETrE [extracellular] => 15(S)-HETrE [cytosol] + ADP [cytosol] + H+ [cytosol] + Pi [cytosol] | several | - | ENSSLDG00000001564 or slc27a1a or ENSSLDG00000004584 or ENSSLDG00000006009 or slc27a4 or LOC111665517 or LOC111648141 or ENSSLDG00000017594 or LOC111648077 | 16868315, 17901542, 17495600
Transport of 15(S)-HEPE, Active Transport | 15(S)-HEPE [cytosol] + ATP [cytosol] + H2O [cytosol] => ADP [cytosol] + H+ [cytosol] + Pi [cytosol] + 15(S)-HEPE [extracellular] | several | - | - | 24653705, 9831619, 5555776, 23104810
Transport of 15(S)-HEPE, Diffusion | 15(S)-HEPE [extracellular] => 15(S)-HEPE [cytosol] | several | - | - | 17494091, 17164132, 8593700
Transport of 14, 15-DIHETE, Active Transport | 14,15-DiHETE [cytosol] + ATP [cytosol] + H2O [cytosol] => ADP [cytosol] + H+ [cytosol] + Pi [cytosol] + 14,15-DiHETE [extracellular] | several | - | - | 24653705, 9831619, 5555776, 23104810
Transport of 14, 15-DIHETE, Diffusion | 14,15-DiHETE [extracellular] => 14,15-DiHETE [cytosol] | several | - | - | 17494091, 17164132, 8593700
Transport of Bile Acid, Ursodeoxycholate, Active Transport | ATP [cytosol] + H2O [cytosol] + ursodeoxycholate [cytosol] => ADP [cytosol] + H+ [cytosol] + Pi [cytosol] + ursodeoxycholate [extracellular] | several | - | LOC111646004 or LOC111662187 or abcb11b or abcc4 or ENSSLDG00000025214 | 19498215
Ursodeoxycholic acid transport via sodium cotransport | 2 Na+ [extracellular] + ursodeoxycholate [extracellular] => 2 Na+ [cytosol] + ursodeoxycholate [cytosol] | several | - | slc10a2 or LOC111663151 or slc10a1 | 25210150, 26579438
Secretion of P-Cresol Sulfate | P-Cresol Sulfate [cytosol] => P-Cresol Sulfate [extracellular] | several | - | - | 21343587
Uptake of P-Cresol Sulfate | P-Cresol Sulfate [extracellular] => P-Cresol Sulfate [cytosol] | several | - | - | 21343587
3-Hydroxycinnamic Acid Uptake | 3-Hydroxycinnamic Acid [extracellular] => 3-Hydroxycinnamic Acid [cytosol] | several | - | - | 12904817
3-Hydroxycinanmic Acid Secretion | 3-Hydroxycinnamic Acid [cytosol] => 3-Hydroxycinnamic Acid [extracellular] | several | - | - | 12904817
3-Hydroxyphenylpropionic Acid Uptake | 3-Hydroxyphenylpropionic Acid (3-Hppa) [extracellular] => 3-Hydroxyphenylpropionic Acid (3-Hppa) [cytosol] | several | - | - | 12904817, 12663291
3-Hydroxyphenylpropionic Acid Secretion | 3-Hydroxyphenylpropionic Acid (3-Hppa) [cytosol] => 3-Hydroxyphenylpropionic Acid (3-Hppa) [extracellular] | several | - | - | 12904817, 12663291
Transport of L-Normetanephrine | normetanephrine [extracellular] <=> normetanephrine [cytosol] | several | - | - | 24870542
L-Normetanephrine Seceretion via Secretory Vesicle (ATP Driven) | 2 ATP [cytosol] + 2 H2O [cytosol] + 3 normetanephrine [cytosol] => 2 ADP [cytosol] + 2 H+ [cytosol] + 2 Pi [cytosol] + 3 normetanephrine [extracellular] | several | - | - | 21749716
N-Acetylneuraminate Proton Symport | H+ [extracellular] + N-acetylneuraminate [extracellular] => H+ [cytosol] + N-acetylneuraminate [cytosol] | several | 3.1.4.12 | - | 21749716
N-Acetylneuraminate Export | N-acetylneuraminate [cytosol] => N-acetylneuraminate [extracellular] | several | - | - | 25901891
Transport of 1-Phosphatidyl-1D-Myo-Inositol | PI pool [cytosol] => PI pool [extracellular] | several | - | - | 8145081
Transport of 1-Phosphatidyl-1D-Myo-Inositol, Vescicular | PI pool [extracellular] => PI pool [cytosol] | several | 3.6.3.44, 3.6.3.1 | - | 10856719
Transport of 1-Palmitoylglycerophosphoinositol | 1-Palmitoylglycerophosphoinositol [cytosol] => 1-Palmitoylglycerophosphoinositol [extracellular] | several | - | - | 8145081
Transport of 1-Palmitoylglycerophosphoinositol, Vescicular | 1-Palmitoylglycerophosphoinositol [extracellular] => 1-Palmitoylglycerophosphoinositol [cytosol] | several | - | - | 10856719
Transport of 1-Arachidonoylglycerophosphoinositol | 1-Arachidonoylglycerophosphoinositol [cytosol] => 1-Arachidonoylglycerophosphoinositol [extracellular] | several | - | - | 8145081
Transport of 1-Arachidonoylglycerophosphoinositol, Vescicular | 1-Arachidonoylglycerophosphoinositol [extracellular] => 1-Arachidonoylglycerophosphoinositol [cytosol] | several | - | - | 10856719
Transport of 1-Stearoylglycerophosphoinositol | 1-Stearoylglycerophosphoinositol [cytosol] => 1-Stearoylglycerophosphoinositol [extracellular] | several | - | - | 8145081
Transport of 1-Stearoylglycerophosphoinositol, Vescicular | 1-Stearoylglycerophosphoinositol [extracellular] => 1-Stearoylglycerophosphoinositol [cytosol] | several | - | - | 10856719
Transport of 1-Docosahexenoylglycerophosphocholine (Delta 4, 7, 10, 13, 16, 19), Sn1-Lpc (22:6) | ATP [cytosol] + H2O [cytosol] + 1-Docosahexenoylglycerophosphocholine (Delta 4, 7, 10, 13, 16, 19), Sn1-Lpc (22:6) [cytosol] => ADP [cytosol] + H+ [cytosol] + Pi [cytosol] + 1-Docosahexenoylglycerophosphocholine (Delta 4, 7, 10, 13, 16, 19), Sn1-Lpc (22:6) [extracellular] | several | 3.6.3.44, 3.6.3.1 | LOC111659723 or ENSSLDG00000002888 or ENSSLDG00000008352 or abcb4 or LOC111665601 or LOC111655953 or atp10a or atp8b1 | 9070263, 11355874, 25947375
Transport of 1-Docosahexenoylglycerophosphocholine (Delta 4, 7, 10, 13, 16, 19), Sn1-Lpc (22:6), Vescicular | 1-Docosahexenoylglycerophosphocholine (Delta 4, 7, 10, 13, 16, 19), Sn1-Lpc (22:6) [extracellular] => 1-Docosahexenoylglycerophosphocholine (Delta 4, 7, 10, 13, 16, 19), Sn1-Lpc (22:6) [cytosol] | several | 3.6.3.44, 3.6.3.1 | - | 10856719
Transport of 2-Linoleoylglycerophosphocholine | ATP [cytosol] + H2O [cytosol] + 2-Linoleoylglycerophosphocholine [cytosol] => ADP [cytosol] + H+ [cytosol] + Pi [cytosol] + 2-Linoleoylglycerophosphocholine [extracellular] | several | 3.6.3.44, 3.6.3.1 | LOC111659723 or ENSSLDG00000002888 or ENSSLDG00000008352 or abcb4 or LOC111665601 or LOC111655953 or atp10a or atp8b1 | 9070263, 11355874, 25947375
Transport of 2-Linoleoylglycerophosphocholine, Vescicular | 2-Linoleoylglycerophosphocholine [extracellular] => 2-Linoleoylglycerophosphocholine [cytosol] | several | - | - | 10856719
Transport of 2-Oleoylglycerophosphocholine | ATP [cytosol] + H2O [cytosol] + 2-Oleoylglycerophosphocholine [cytosol] => ADP [cytosol] + H+ [cytosol] + Pi [cytosol] + 2-Oleoylglycerophosphocholine [extracellular] | several | 3.6.3.44, 3.6.3.1 | LOC111659723 or ENSSLDG00000002888 or ENSSLDG00000008352 or abcb4 or LOC111665601 or LOC111655953 or atp10a or atp8b1 | 9070263, 11355874, 25947375
Transport of 2-Oleoylglycerophosphocholine, Vescicular | 2-Oleoylglycerophosphocholine [extracellular] => 2-Oleoylglycerophosphocholine [cytosol] | several | - | - | 10856719
Transport of 2-Stearoylglycerophosphocholine | ATP [cytosol] + H2O [cytosol] + 2-Stearoylglycerophosphocholine [cytosol] => ADP [cytosol] + H+ [cytosol] + Pi [cytosol] + 2-Stearoylglycerophosphocholine [extracellular] | several | 3.6.3.44, 3.6.3.1 | LOC111659723 or ENSSLDG00000002888 or ENSSLDG00000008352 or abcb4 or LOC111665601 or LOC111655953 or atp10a or atp8b1 | 9070263, 11355874, 25947375
Transport of 2-Stearoylglycerophosphocholine, Vescicular | 2-Stearoylglycerophosphocholine [extracellular] => 2-Stearoylglycerophosphocholine [cytosol] | several | - | - | 10856719
Transport of 1-Arachidonoyl-Glycero-3-Phosphocholine | ATP [cytosol] + H2O [cytosol] + 1-Arachidonoyl-Glycero-3-Phosphocholine [cytosol] => ADP [cytosol] + H+ [cytosol] + Pi [cytosol] + 1-Arachidonoyl-Glycero-3-Phosphocholine [extracellular] | several | 3.6.3.44, 3.6.3.1 | LOC111659723 or ENSSLDG00000002888 or ENSSLDG00000008352 or abcb4 or LOC111665601 or LOC111655953 or atp10a or atp8b1 | 9070263, 11355874, 25947375
Transport of 1-Arachidonoyl-Glycero-3-Phosphocholine, Vescicular | 1-Arachidonoyl-Glycero-3-Phosphocholine [extracellular] => 1-Arachidonoyl-Glycero-3-Phosphocholine [cytosol] | several | - | - | 10856719
Transport of 1-Docosahexaenoylglycerophosphocholine | ATP [cytosol] + H2O [cytosol] + 1-Docosahexaenoylglycerophosphocholine [cytosol] => ADP [cytosol] + H+ [cytosol] + Pi [cytosol] + 1-Docosahexaenoylglycerophosphocholine [extracellular] | several | 3.6.3.44, 3.6.3.1 | LOC111659723 or ENSSLDG00000002888 or ENSSLDG00000008352 or abcb4 or LOC111665601 or LOC111655953 or atp10a or atp8b1 | 9070263, 11355874, 25947375
Transport of 1-Docosahexaenoylglycerophosphocholine, Vescicular | 1-Docosahexaenoylglycerophosphocholine [extracellular] => 1-Docosahexaenoylglycerophosphocholine [cytosol] | several | - | - | 10856719
Transport of 1-Eicosadienoylglycerophosphocholine (Delta 11, 14) | ATP [cytosol] + H2O [cytosol] + 1-Eicosadienoylglycerophosphocholine (Delta 11,14) [cytosol] => ADP [cytosol] + H+ [cytosol] + Pi [cytosol] + 1-Eicosadienoylglycerophosphocholine (Delta 11,14) [extracellular] | several | 3.6.3.44, 3.6.3.1 | LOC111659723 or ENSSLDG00000002888 or ENSSLDG00000008352 or abcb4 or LOC111665601 or LOC111655953 or atp10a or atp8b1 | 9070263, 11355874, 25947375
Transport of 1-Eicosadienoylglycerophosphocholine (Delta 11, 14), Vescicular | 1-Eicosadienoylglycerophosphocholine (Delta 11,14) [extracellular] => 1-Eicosadienoylglycerophosphocholine (Delta 11,14) [cytosol] | several | - | - | 10856719
Transport of 1-Eicosatrienoylglycerophosphocholine (Delta 11, 14, 17) | ATP [cytosol] + H2O [cytosol] + 1-Eicosatrienoylglycerophosphocholine (Delta 11, 14, 17) [cytosol] => ADP [cytosol] + H+ [cytosol] + Pi [cytosol] + 1-Eicosatrienoylglycerophosphocholine (Delta 11, 14, 17) [extracellular] | several | 3.6.3.44, 3.6.3.1 | LOC111659723 or ENSSLDG00000002888 or ENSSLDG00000008352 or abcb4 or LOC111665601 or LOC111655953 or atp10a or atp8b1 | 9070263, 11355874, 25947375
Transport of 1-Eicosatrienoylglycerophosphocholine (Delta 11, 14, 17), Vescicular | 1-Eicosatrienoylglycerophosphocholine (Delta 11, 14, 17) [extracellular] => 1-Eicosatrienoylglycerophosphocholine (Delta 11, 14, 17) [cytosol] | several | - | - | 10856719
Transport of 1-Heptadecanoylglycerophosphocholine | ATP [cytosol] + H2O [cytosol] + 1-Heptadecanoylglycerophosphocholine [cytosol] => ADP [cytosol] + H+ [cytosol] + Pi [cytosol] + 1-Heptadecanoylglycerophosphocholine [extracellular] | several | 3.6.3.44, 3.6.3.1 | LOC111659723 or ENSSLDG00000002888 or ENSSLDG00000008352 or abcb4 or LOC111665601 or LOC111655953 or atp10a or atp8b1 | 9070263, 11355874, 25947375
Transport of 1-Heptadecanoylglycerophosphocholine, Vescicular | 1-Heptadecanoylglycerophosphocholine [extracellular] => 1-Heptadecanoylglycerophosphocholine [cytosol] | several | - | - | 10856719
Transport of 1-Linoleoylglycerophosphocholine (Delta 9, 12) | ATP [cytosol] + H2O [cytosol] + 1-Linoleoylglycerophosphocholine (Delta 9,12) [cytosol] => ADP [cytosol] + H+ [cytosol] + Pi [cytosol] + 1-Linoleoylglycerophosphocholine (Delta 9,12) [extracellular] | several | 3.6.3.44, 3.6.3.1 | LOC111659723 or ENSSLDG00000002888 or ENSSLDG00000008352 or abcb4 or LOC111665601 or LOC111655953 or atp10a or atp8b1 | 9070263, 11355874, 25947375
Transport of 1-Linoleoylglycerophosphocholine (Delta 9, 12), Vescicular | 1-Linoleoylglycerophosphocholine (Delta 9,12) [extracellular] => 1-Linoleoylglycerophosphocholine (Delta 9,12) [cytosol] | several | 3.6.3.44, 3.6.3.1 | - | 10856719
Transport of 1-Myristoylglycerophosphocholine | ATP [cytosol] + H2O [cytosol] + 1-Myristoylglycerophosphocholine [cytosol] => ADP [cytosol] + H+ [cytosol] + Pi [cytosol] + 1-Myristoylglycerophosphocholine [extracellular] | several | 3.6.3.44, 3.6.3.1 | LOC111659723 or ENSSLDG00000002888 or ENSSLDG00000008352 or abcb4 or LOC111665601 or LOC111655953 or atp10a or atp8b1 | 9070263, 11355874, 25947375
Transport of 1-Myristoylglycerophosphocholine, Vescicular | 1-Myristoylglycerophosphocholine [extracellular] => 1-Myristoylglycerophosphocholine [cytosol] | several | - | - | 10856719
Transport of 1-Pentadecanoylglycerophosphocholine, Sn1-Lpc (15:0) | ATP [cytosol] + H2O [cytosol] + 1-Pentadecanoylglycerophosphocholine, Sn1-Lpc (15:0) [cytosol] => ADP [cytosol] + H+ [cytosol] + Pi [cytosol] + 1-Pentadecanoylglycerophosphocholine, Sn1-Lpc (15:0) [extracellular] | several | 3.6.3.44, 3.6.3.1 | LOC111659723 or ENSSLDG00000002888 or ENSSLDG00000008352 or abcb4 or LOC111665601 or LOC111655953 or atp10a or atp8b1 | 9070263, 11355874, 25947375
Transport of 1-Pentadecanoylglycerophosphocholine, Sn1-Lpc (15:0), Vescicular | 1-Pentadecanoylglycerophosphocholine, Sn1-Lpc (15:0) [extracellular] => 1-Pentadecanoylglycerophosphocholine, Sn1-Lpc (15:0) [cytosol] | several | - | - | 10856719
Transport of 1-Octadeca-Trienoylglycerophosphocholine, Sn1-Lpc (18:3, Delta 9, 12, 15) | ATP [cytosol] + H2O [cytosol] + 1-Octadeca-Trienoylglycerophosphocholine, Sn1-Lpc (18:3, Delta 9, 12, 15) [cytosol] => ADP [cytosol] + H+ [cytosol] + Pi [cytosol] + 1-Octadeca-Trienoylglycerophosphocholine, Sn1-Lpc (18:3, Delta 9, 12, 15) [extracellular] | several | 3.6.3.44, 3.6.3.1 | LOC111659723 or ENSSLDG00000002888 or ENSSLDG00000008352 or abcb4 or LOC111665601 or LOC111655953 or atp10a or atp8b1 | 9070263, 11355874, 25947375
Transport of 1-Octadeca-Trienoylglycerophosphocholine, Sn1-Lpc (18:3, Delta 9, 12, 15), Vescicular | 1-Octadeca-Trienoylglycerophosphocholine, Sn1-Lpc (18:3, Delta 9, 12, 15) [extracellular] => 1-Octadeca-Trienoylglycerophosphocholine, Sn1-Lpc (18:3, Delta 9, 12, 15) [cytosol] | several | - | - | 10856719
Transport of 1-Octadeca-Trienoylglycerophosphocholine, Sn1-Lpc (18:3, Delta 6, 9, 12) | ATP [cytosol] + H2O [cytosol] + 1-Octadeca-Trienoylglycerophosphocholine, Sn1-Lpc (18:3, Delta 6, 9, 12) [cytosol] => ADP [cytosol] + H+ [cytosol] + Pi [cytosol] + 1-Octadeca-Trienoylglycerophosphocholine, Sn1-Lpc (18:3, Delta 6, 9, 12) [extracellular] | several | 3.6.3.44, 3.6.3.1 | LOC111659723 or ENSSLDG00000002888 or ENSSLDG00000008352 or abcb4 or LOC111665601 or LOC111655953 or atp10a or atp8b1 | 9070263, 11355874, 25947375
Transport of 1-Octadeca-Trienoylglycerophosphocholine, Sn1-Lpc (18:3, Delta 6, 9, 12), Vescicular | 1-Octadeca-Trienoylglycerophosphocholine, Sn1-Lpc (18:3, Delta 6, 9, 12) [extracellular] => 1-Octadeca-Trienoylglycerophosphocholine, Sn1-Lpc (18:3, Delta 6, 9, 12) [cytosol] | several | - | - | 10856719
Transport of 1-NoNADecanoylglycerophosphocholine, Sn1-Lpc (19:0) | ATP [cytosol] + H2O [cytosol] + 1-Nonadecanoylglycerophosphocholine, Sn1-Lpc (19:0) [cytosol] => ADP [cytosol] + H+ [cytosol] + Pi [cytosol] + 1-Nonadecanoylglycerophosphocholine, Sn1-Lpc (19:0) [extracellular] | several | 3.6.3.44, 3.6.3.1 | LOC111659723 or ENSSLDG00000002888 or ENSSLDG00000008352 or abcb4 or LOC111665601 or LOC111655953 or atp10a or atp8b1 | 9070263, 11355874, 25947375
Transport of 1-NoNADecanoylglycerophosphocholine, Sn1-Lpc (19:0), Vescicular | 1-Nonadecanoylglycerophosphocholine, Sn1-Lpc (19:0) [extracellular] => 1-Nonadecanoylglycerophosphocholine, Sn1-Lpc (19:0) [cytosol] | several | 3.6.3.44, 3.6.3.1 | - | 10856719
Transport of 1-Eicosenoylglycerophosphocholine (Delta 11) , Sn1-Lpc (20:1) | ATP [cytosol] + H2O [cytosol] + 1-Eicosenoylglycerophosphocholine (Delta 11) ,Sn1-Lpc (20:1) [cytosol] => ADP [cytosol] + H+ [cytosol] + Pi [cytosol] + 1-Eicosenoylglycerophosphocholine (Delta 11) ,Sn1-Lpc (20:1) [extracellular] | several | 3.6.3.44, 3.6.3.1 | LOC111659723 or ENSSLDG00000002888 or ENSSLDG00000008352 or abcb4 or LOC111665601 or LOC111655953 or atp10a or atp8b1 | 9070263, 11355874, 25947375
Transport of 1-Eicosenoylglycerophosphocholine (Delta 11) , Sn1-Lpc (20:1), Vescicular | 1-Eicosenoylglycerophosphocholine (Delta 11) ,Sn1-Lpc (20:1) [extracellular] => 1-Eicosenoylglycerophosphocholine (Delta 11) ,Sn1-Lpc (20:1) [cytosol] | several | 3.6.3.44, 3.6.3.1 | - | 10856719
Transport of 1-Dihomo-Linolenoylglycerophosphocholine (20:3, Delta 8, 11, 14), Lysopc A C20:3 | ATP [cytosol] + H2O [cytosol] + 1-Dihomo-Linolenoylglycerophosphocholine (20:3, Delta 8, 11, 14), Lysopc A C20:3 [cytosol] => ADP [cytosol] + H+ [cytosol] + Pi [cytosol] + 1-Dihomo-Linolenoylglycerophosphocholine (20:3, Delta 8, 11, 14), Lysopc A C20:3 [extracellular] | several | 3.6.3.44, 3.6.3.1 | LOC111659723 or ENSSLDG00000002888 or ENSSLDG00000008352 or abcb4 or LOC111665601 or LOC111655953 or atp10a or atp8b1 | 9070263, 11355874, 25947375
Transport of 1-Dihomo-Linolenoylglycerophosphocholine (20:3, Delta 8, 11, 14), Lysopc A C20:3, Vescicular | 1-Dihomo-Linolenoylglycerophosphocholine (20:3, Delta 8, 11, 14), Lysopc A C20:3 [extracellular] => 1-Dihomo-Linolenoylglycerophosphocholine (20:3, Delta 8, 11, 14), Lysopc A C20:3 [cytosol] | several | 3.6.3.44, 3.6.3.1 | - | 10856719
Transport of 1-Eicosatetraenoylglycerophosphocholine (Delta 8, 11, 14, 17), Sn1-Lpc (20:4) | ATP [cytosol] + H2O [cytosol] + 1-Eicosatetraenoylglycerophosphocholine (Delta 8, 11, 14, 17), Sn1-Lpc (20:4) [cytosol] => ADP [cytosol] + H+ [cytosol] + Pi [cytosol] + 1-Eicosatetraenoylglycerophosphocholine (Delta 8, 11, 14, 17), Sn1-Lpc (20:4) [extracellular] | several | 3.6.3.44, 3.6.3.1 | LOC111659723 or ENSSLDG00000002888 or ENSSLDG00000008352 or abcb4 or LOC111665601 or LOC111655953 or atp10a or atp8b1 | 9070263, 11355874, 25947375
Transport of 1-Eicosatetraenoylglycerophosphocholine (Delta 8, 11, 14, 17), Sn1-Lpc (20:4), Vescicular | 1-Eicosatetraenoylglycerophosphocholine (Delta 8, 11, 14, 17), Sn1-Lpc (20:4) [extracellular] => 1-Eicosatetraenoylglycerophosphocholine (Delta 8, 11, 14, 17), Sn1-Lpc (20:4) [cytosol] | several | 3.6.3.44, 3.6.3.1 | - | 10856719
Transport of 1-Eicosapentenoylglycerophosphocholine (Delta 5, 8, 11, 14, 17), Sn1-Lpc (20:5) | ATP [cytosol] + H2O [cytosol] + 1-Eicosapentenoylglycerophosphocholine (Delta 5, 8, 11, 14, 17), Sn1-Lpc (20:5) [cytosol] => ADP [cytosol] + H+ [cytosol] + Pi [cytosol] + 1-Eicosapentenoylglycerophosphocholine (Delta 5, 8, 11, 14, 17), Sn1-Lpc (20:5) [extracellular] | several | 3.6.3.44, 3.6.3.1 | LOC111659723 or ENSSLDG00000002888 or ENSSLDG00000008352 or abcb4 or LOC111665601 or LOC111655953 or atp10a or atp8b1 | 9070263, 11355874, 25947375
Transport of 1-Eicosapentenoylglycerophosphocholine (Delta 5, 8, 11, 14, 17), Sn1-Lpc (20:5), Vescicular | 1-Eicosapentenoylglycerophosphocholine (Delta 5, 8, 11, 14, 17), Sn1-Lpc (20:5) [extracellular] => 1-Eicosapentenoylglycerophosphocholine (Delta 5, 8, 11, 14, 17), Sn1-Lpc (20:5) [cytosol] | several | 3.6.3.44, 3.6.3.1 | - | 10856719
Transport of 1-Docosatetraenoylglycerophosphocholine (Delta 7, 10, 13, 16), Sn1-Lpc (22:4) | ATP [cytosol] + H2O [cytosol] + 1-Docosatetraenoylglycerophosphocholine (Delta 7, 10, 13, 16), Sn1-Lpc (22:4) [cytosol] => ADP [cytosol] + H+ [cytosol] + Pi [cytosol] + 1-Docosatetraenoylglycerophosphocholine (Delta 7, 10, 13, 16), Sn1-Lpc (22:4) [extracellular] | several | 3.6.3.44, 3.6.3.1 | LOC111659723 or ENSSLDG00000002888 or ENSSLDG00000008352 or abcb4 or LOC111665601 or LOC111655953 or atp10a or atp8b1 | 9070263, 11355874, 25947375
Transport of 1-Docosatetraenoylglycerophosphocholine (Delta 7, 10, 13, 16), Sn1-Lpc (22:4), Vescicular | 1-Docosatetraenoylglycerophosphocholine (Delta 7, 10, 13, 16), Sn1-Lpc (22:4) [extracellular] => 1-Docosatetraenoylglycerophosphocholine (Delta 7, 10, 13, 16), Sn1-Lpc (22:4) [cytosol] | several | 3.6.3.44, 3.6.3.1 | - | 10856719
Transport of 1-Docosapentenoylglycerophosphocholine (Delta 7, 10, 13, 16, 19), Sn1-Lpc (22:5)-W3 | ATP [cytosol] + H2O [cytosol] + 1-Docosapentenoylglycerophosphocholine (Delta 7, 10, 13, 16, 19), Sn1-Lpc (22:5)-W3 [cytosol] => ADP [cytosol] + H+ [cytosol] + Pi [cytosol] + 1-Docosapentenoylglycerophosphocholine (Delta 7, 10, 13, 16, 19), Sn1-Lpc (22:5)-W3 [extracellular] | several | 3.6.3.44, 3.6.3.1 | LOC111659723 or ENSSLDG00000002888 or ENSSLDG00000008352 or abcb4 or LOC111665601 or LOC111655953 or atp10a or atp8b1 | 9070263, 11355874, 25947375
Transport of 1-Docosapentenoylglycerophosphocholine (Delta 7, 10, 13, 16, 19), Sn1-Lpc (22:5)-W3, Vescicular | 1-Docosapentenoylglycerophosphocholine (Delta 7, 10, 13, 16, 19), Sn1-Lpc (22:5)-W3 [extracellular] => 1-Docosapentenoylglycerophosphocholine (Delta 7, 10, 13, 16, 19), Sn1-Lpc (22:5)-W3 [cytosol] | several | 3.6.3.44, 3.6.3.1 | - | 10856719
Transport of 1-Docosapentenoylglycerophosphocholine (Delta 4, 7, 10, 13, 16), Sn1-Lpc (22:5)-W6 | ATP [cytosol] + H2O [cytosol] + 1-Docosapentenoylglycerophosphocholine (Delta 4, 7, 10, 13, 16), Sn1-Lpc (22:5)-W6 [cytosol] => ADP [cytosol] + H+ [cytosol] + Pi [cytosol] + 1-Docosapentenoylglycerophosphocholine (Delta 4, 7, 10, 13, 16), Sn1-Lpc (22:5)-W6 [extracellular] | several | 3.6.3.44, 3.6.3.1 | LOC111659723 or ENSSLDG00000002888 or ENSSLDG00000008352 or abcb4 or LOC111665601 or LOC111655953 or atp10a or atp8b1 | 9070263, 11355874, 25947375
Transport of 1-Docosapentenoylglycerophosphocholine (Delta 4, 7, 10, 13, 16), Sn1-Lpc (22:5)-W6, Vescicular | 1-Docosapentenoylglycerophosphocholine (Delta 4, 7, 10, 13, 16), Sn1-Lpc (22:5)-W6 [extracellular] => 1-Docosapentenoylglycerophosphocholine (Delta 4, 7, 10, 13, 16), Sn1-Lpc (22:5)-W6 [cytosol] | several | 3.6.3.44, 3.6.3.1 | - | 10856719
Transport of 1-Lignocericylglycerophosphocholine (24:0), Lysopc A C24 | ATP [cytosol] + H2O [cytosol] + 1-Lignocericylglycerophosphocholine (24:0), Lysopc A C24 [cytosol] => ADP [cytosol] + H+ [cytosol] + Pi [cytosol] + 1-Lignocericylglycerophosphocholine (24:0), Lysopc A C24 [extracellular] | several | 3.6.3.44, 3.6.3.1 | LOC111659723 or ENSSLDG00000002888 or ENSSLDG00000008352 or abcb4 or LOC111665601 or LOC111655953 or atp10a or atp8b1 | 9070263, 11355874, 25947375
Transport of 1-Lignocericylglycerophosphocholine (24:0), Lysopc A C24, Vescicular | 1-Lignocericylglycerophosphocholine (24:0), Lysopc A C24 [extracellular] => 1-Lignocericylglycerophosphocholine (24:0), Lysopc A C24 [cytosol] | several | 3.6.3.44, 3.6.3.1 | - | 10856719
Transport of 1-Oleoylglycerophosphocholine (Delta 9) | ATP [cytosol] + H2O [cytosol] + 1-Oleoylglycerophosphocholine (Delta 9) [cytosol] => ADP [cytosol] + H+ [cytosol] + Pi [cytosol] + 1-Oleoylglycerophosphocholine (Delta 9) [extracellular] | several | 3.6.3.44, 3.6.3.1 | LOC111659723 or ENSSLDG00000002888 or ENSSLDG00000008352 or abcb4 or LOC111665601 or LOC111655953 or atp10a or atp8b1 | 9070263, 11355874, 25947375